LPS core biosynthesis in Buttiauxella warmboldiae

Class: Bacterial outer membrane biogenesis. Proteins placed by automatic annotation (unreviewed entries).

Member: ADP-glyceromanno-heptose 6-epimerase (EC 5.1.3.20). Genes: hldD (EHN07_00105, A0A3N5EGD8)
  ADP-D-glycero-beta-D-manno-heptose = ADP-L-glycero-beta-D-manno-heptose [RHEA:17577]
Member: D-glycero-beta-D-manno-heptose 1-phosphate adenylyltransferase (EC 2.7.7.70); D-glycero-beta-D-manno-heptose-7-phosphate kinase (EC 2.7.1.167). Genes: hldE (EHN07_01360, A0A3N5E6V3)
  D-glycero-beta-D-manno-heptose 1-phosphate + ATP + H(+) = ADP-D-glycero-beta-D-manno-heptose + diphosphate [RHEA:27465]
  D-glycero-beta-D-manno-heptose 7-phosphate + ATP = D-glycero-beta-D-manno-heptose 1,7-bisphosphate + ADP + H(+) [RHEA:27473]
Member: D-sedoheptulose-7-phosphate isomerase (EC 5.3.1.28). Genes: gmhA (EHN07_17520, A0A3N5DM85)
  2 D-sedoheptulose 7-phosphate = D-glycero-alpha-D-manno-heptose 7-phosphate + D-glycero-beta-D-manno-heptose 7-phosphate [RHEA:27489]
Member: lipid IVA 3-deoxy-D-manno-octulosonic acid transferase (EC 2.4.99.12); (Kdo)-lipid IVA 3-deoxy-D-manno-octulosonic acid transferase (EC 2.4.99.13). Genes: EHN07_00050 (A0A3N5DTZ1)
  lipid IVA (E. coli) + CMP-3-deoxy-beta-D-manno-octulosonate = alpha-Kdo-(2->6)-lipid IVA (E. coli) + CMP + H(+) [RHEA:28066]
  alpha-Kdo-(2->6)-lipid IVA (E. coli) + CMP-3-deoxy-beta-D-manno-octulosonate = alpha-Kdo-(2->4)-alpha-Kdo-(2->6)-lipid IVA (E. coli) + CMP + H(+) [RHEA:28062]
